Organism: Patagioenas fasciata monilis. Proteins placed by automatic annotation (unreviewed entries).

Sub-pathway: (R)-noradrenaline from dopamine
Step 1 of 1: dopamine beta-monooxygenase (EC 1.14.17.1). Genes: DBH (AV530_001948, A0A1V4J632)
  dopamine + 2 L-ascorbate + O2 = (R)-noradrenaline + 2 monodehydro-L-ascorbate radical + H2O [RHEA:19117]

Pathway: (R)-noradrenaline biosynthesis (catecholamine biosynthesis) in Patagioenas fasciata monilis.
